A KEGG organism pathway
Organism: Mariniblastus fucicola (Prokaryotes > Bacteria > Planctomycetota > Mariniblastus)
The steps and any description are KEGG's general ones. This genome's genes are matched to them by orthology.

Reaction sequence 1 (genes listed for only part of it):
1) L-Aspartate => Iminoaspartate. Reaction R00481 or R07410 or R07407. No gene is listed for this step.
2) Iminoaspartate => Quinolinate. Reaction R04292. No gene is listed for this step.
3) Quinolinate => Nicotinate D-ribonucleotide. Nicotinate D-ribonucleotide + Diphosphate + CO2 <=> Quinolinate + 5-Phospho-alpha-D-ribose 1-diphosphate (R03348, EC 2.4.2.19). Catalysed by nicotinate-nucleotide pyrophosphorylase (carboxylating): nadC (MFFC18_08290).
4) Nicotinate D-ribonucleotide <=> Deamino-NAD+. ATP + Nicotinate D-ribonucleotide <=> Diphosphate + Deamino-NAD+ (R03005, EC 2.7.7.18). Catalysed by nicotinate-nucleotide adenylyltransferase: nadD (MFFC18_03530).
5) Deamino-NAD+ => NAD+. ATP + Deamino-NAD+ + L-Glutamine + H2O <=> AMP + Diphosphate + NAD+ + L-Glutamate (R00257, EC 6.3.5.1). Catalysed by NAD+ synthase (glutamine-hydrolysing): nadE (MFFC18_10950).

Further reactions:
* Succinate semialdehyde => Succinate. Succinate semialdehyde + NAD+ + H2O <=> Succinate + NADH + H+ (R00713, EC 1.2.1.16). Catalysed by succinate-semialdehyde dehydrogenase / glutarate-semialdehyde dehydrogenase: gabD1 (MFFC18_29800).
* Succinate semialdehyde => Succinate. Succinate semialdehyde + NADP+ + H2O <=> Succinate + NADPH + H+ (R00714, EC 1.2.1.16, 1.2.1.79). Catalysed by succinate-semialdehyde dehydrogenase / glutarate-semialdehyde dehydrogenase: gabD1.
* Nicotinate D-ribonucleotide => Nicotinate D-ribonucleoside. Nicotinate D-ribonucleotide + H2O <=> Nicotinate D-ribonucleoside + Orthophosphate (R03346, EC 3.1.3.5). Catalysed by 5'/3'-nucleotidase: surE_2 (MFFC18_26200), surE_1 (MFFC18_01270).
* Nicotinate D-ribonucleoside <=> Nicotinate. Nicotinate D-ribonucleoside + Orthophosphate <=> Nicotinate + alpha-D-Ribose 1-phosphate + H+ (R02295, EC 2.4.2.1). Catalysed by purine-nucleoside phosphorylase: punA_1 (MFFC18_39090), punA_2 (MFFC18_39100).
* Nicotinamide D-ribonucleotide <=> NAD+. ATP + Nicotinamide D-ribonucleotide <=> Diphosphate + NAD+ (R00137, EC 2.7.7.18). Catalysed by nicotinate-nucleotide adenylyltransferase: nadD.
* NAD+ => NADP+. ATP + NAD+ <=> ADP + NADP+ (R00104, EC 2.7.1.23). Catalysed by NAD+ kinase: ppnK (MFFC18_35500).
* NAD+ <=> NADP+. NADPH + NAD+ <=> NADP+ + NADH (R00112, EC 1.6.1.1). Catalysed by NAD(P) transhydrogenase: sthA_1 (MFFC18_32610), sthA_2 (MFFC18_36150).
* NAD+ => Nicotinamide. NAD+ + Histone N6-acetyl-L-lysine + H2O <=> Nicotinamide + Histone-L-lysine + O-Acetyl-ADP-ribose + H+ (R10633, EC 2.3.1.286). Catalysed by NAD-dependent protein deacetylase/lipoamidase: cobB_1 (MFFC18_41130).
* NAD+ => Nicotinamide. NAD+ + Protein N6-acetyl-L-lysine + H2O <=> Nicotinamide + Protein lysine + O-Acetyl-ADP-ribose + H+ (R10634, EC 2.3.1.286). Catalysed by NAD-dependent protein deacetylase/lipoamidase: cobB_1.
* Nicotinamide D-ribonucleotide => Nicotinate D-ribonucleotide. Nicotinamide D-ribonucleotide + H2O <=> Nicotinate D-ribonucleotide + Ammonia (R02322, EC 3.5.1.42). Catalysed by nicotinamide-nucleotide amidase: pncC (MFFC18_05060).
* Nicotinamide D-ribonucleotide => Nicotinamide-beta-riboside. Nicotinamide D-ribonucleotide + H2O <=> Nicotinamide-beta-riboside + Orthophosphate (R02323, EC 3.1.3.5). Catalysed by 5'/3'-nucleotidase: surE_2, surE_1.
* Nicotinamide-beta-riboside <=> Nicotinamide. Nicotinamide-beta-riboside + Orthophosphate <=> Nicotinamide + alpha-D-Ribose 1-phosphate (R02294, EC 2.4.2.1). Catalysed by purine-nucleoside phosphorylase: punA_1, punA_2.

Name of this pathway: Nicotinate and nicotinamide metabolism - Mariniblastus fucicola
KEGG pathway mff00760
Class: Metabolism > Metabolism of cofactors and vitamins
